L-proline biosynthesis in Lactobacillus porci

Class: Amino-acid biosynthesis. Proteins placed by automatic annotation (unreviewed entries).

Sub-pathway: L-glutamate 5-semialdehyde from L-glutamate
Step 1 of 2: glutamate 5-kinase (EC 2.7.2.11). Genes: proB (FYJ62_06780, A0A6A8MEY3)
  L-glutamate + ATP = L-glutamyl 5-phosphate + ADP [RHEA:14877]
Step 2 of 2: glutamate-5-semialdehyde dehydrogenase (EC 1.2.1.41). Genes: proA (FYJ62_06775, A0A6A8MEW0)
  L-glutamate 5-semialdehyde + phosphate + NADP(+) = L-glutamyl 5-phosphate + NADPH + H(+) [RHEA:19541]

Sub-pathway: L-proline from L-glutamate 5-semialdehyde
Step 1 of 1: pyrroline-5-carboxylate reductase (EC 1.5.1.2). Genes: proC (FYJ62_09240, A0A6A8MGG2)
  L-proline + NAD(+) = (S)-1-pyrroline-5-carboxylate + NADH + 2 H(+) [RHEA:14105]
  L-proline + NADP(+) = (S)-1-pyrroline-5-carboxylate + NADPH + 2 H(+) [RHEA:14109]
